Pathway: Various types of N-glycan biosynthesis - Onychostoma macrolepis
KEGG pathway omc00513
Organism: Onychostoma macrolepis (Eukaryotes > Animals > Fishes > Cypriniformes)
Projected from a reference pathway through KEGG orthologs, so not all of it need apply to this organism.
Class: Metabolism > Glycan biosynthesis and metabolism

## Reactions
(Glc)3 (GlcNAc)2 (Man)9 (PP-Dol)1 + Protein asparagine => Dolichyl diphosphate + (Glc)3 (GlcNAc)2 (Man)9 (Asn)1. Protein asparagine + G00008 <=> Dolichyl diphosphate + G00009 (R05976, EC 2.4.99.18). Catalysed by dolichyl-diphosphooligosaccharide---protein glycosyltransferase: stt3a (131548732), 131526124, stt3b (131521220); dolichyl-diphosphooligosaccharide---protein glycosyltransferase subunit 1 (ribophorin I): rpn1 (131549303); dolichyl-diphosphooligosaccharide---protein glycosyltransferase subunit 2 (ribophorin II): rpn2 (131549410); dolichyl-diphosphooligosaccharide---protein glycosyltransferase subunit DAD1/OST2: 131532622, dad1 (131528988); dolichyl-diphosphooligosaccharide---protein glycosyltransferase subunit DDOST/WBP1: ddost (131532089); dolichyl-diphosphooligosaccharide---protein glycosyltransferase subunit MAGT1/TUSC3: tusc3 (131546289), magt1 (131553886); oligosaccharyltransferase complex subunit OSTC: ostc (131543607); transmembrane protein 258: tmem258 (131534693).
(GlcNAc)2 (Man)9 (Asn)1 => (GlcNAc)2 (Man)8 (Asn)1. H2O + G00011 <=> D-Mannose + G10694 (R06722, EC 3.2.1.209). Catalysed by endoplasmic reticulum Man9GlcNAc2 1,2-alpha-mannosidase: man1b1b (131540666), man1b1a (131529058).
(GlcNAc)2 (Man)8 (Asn)1 => (GlcNAc)2 (Man)5 (Asn)1. G10694 + 3 H2O <=> G00012 + 3 D-Mannose (R12479, EC 3.2.1.113). Catalysed by mannosyl-oligosaccharide alpha-1,2-mannosidase: man1a1 (131526886), 131521600, man1a2 (131546742).
(GlcNAc)2 (Man)5 (Asn)1 => (GlcNAc)3 (Man)5 (Asn)1. UDP-N-acetyl-D-glucosamine + G00012 <=> UDP + G00013 (R05983, EC 2.4.1.101). Catalysed by alpha-1,3-mannosyl-glycoprotein beta-1,2-N-acetylglucosaminyltransferase: mgat1b (131526158), mgat1a (131521006).
(GlcNAc)3 (Man)5 (Asn)1 => (GlcNAc)3 (Man)3 (Asn)1. G00013 + 2 H2O <=> G00014 + 2 alpha-D-Mannose (R05984, EC 3.2.1.114). Catalysed by alpha-mannosidase II: man2a1 (131540636), man2a2 (131534202).
(GlcNAc)3 (Man)3 (Asn)1 => (GlcNAc)4 (Man)3 (Asn)1. UDP-N-acetyl-D-glucosamine + G00014 <=> UDP + G00015 (R05985, EC 2.4.1.143). Catalysed by alpha-1,6-mannosyl-glycoprotein beta-1,2-N-acetylglucosaminyltransferase: si:ch73-91k6.2 (131527027), mgat2 (131527564).
(GlcNAc)4 (Man)3 (Asn)1 => Core fucose. GDP-L-fucose + G00015 <=> GDP + Core fucose (R05988, EC 2.4.1.68). Catalysed by glycoprotein 6-alpha-L-fucosyltransferase: fut8a (131523000), fut8b (131526835).
Core fucose => (Gal)2 (GlcNAc)4 (LFuc)1 (Man)3 (Asn)1. 2 UDP-D-galactose + Core fucose <=> 2 UDP + G00017 (R05989, EC 2.4.1.38). Catalysed by beta-1,4-galactosyltransferase 1: b4galt1 (131548760), b4galt1l (131553294); beta-1,4-galactosyltransferase 2: b4galt2 (131521286); beta-1,4-galactosyltransferase 3: b4galt3 (131532058), si:dkey-199f5.8 (131521700).
(GlcNAc)3 (Man)3 (Asn)1 => (GlcNAc)3 (LFuc)1 (Man)3 (Asn)1. GDP-L-fucose + G00014 <=> GDP + G10770 (R09319, EC 2.4.1.68). Catalysed by glycoprotein 6-alpha-L-fucosyltransferase: fut8a, fut8b.
(Gal)1 (GlcNAc)3 (LFuc)1 (Man)3 (Asn)1 => (Gal)1 (GlcNAc)2 (LFuc)1 (Man)3 (Asn)1. G13057 + H2O <=> N-Acetyl-D-glucosamine + G13058 (R09323, EC 3.2.1.52). Catalysed by hexosaminidase: hexd (131550525), zgc:113333 (131536629).
UDP-N-acetyl-D-glucosamine + N-Acetyl-D-glucosaminyldiphosphodolichol <=> UDP + N,N'-Chitobiosyldiphosphodolichol (R05970, EC 2.4.1.141). Catalysed by beta-1,4-N-acetylglucosaminyltransferase: zgc:92907 (131553606), alg13 (131529382); beta-1,4-N-acetylglucosaminyltransferase: alg14 (131533273).
GDP-D-mannose + N,N'-Chitobiosyldiphosphodolichol <=> GDP + G00003 (R05972, EC 2.4.1.142). Catalysed by beta-1,4-mannosyltransferase: alg1 (131537850).
GDP-D-mannose + G00003 <=> GDP + G00004 (R05973, EC 2.4.1.132). Catalysed by alpha-1,3/alpha-1,6-mannosyltransferase: alg2 (131522491).
UDP-N-acetyl-D-glucosamine + G00015 <=> UDP + G00020 (R05987, EC 2.4.1.145). Catalysed by alpha-1,3-mannosylglycoprotein beta-1,4-N-acetylglucosaminyltransferase A/B: mgat4b (131553475), mgat4a (131546779), zgc:154054 (131553720).
G00005 + GDP-D-mannose <=> G10526 + GDP (R06127, EC 2.4.1.131). Catalysed by alpha-1,2-mannosyltransferase: alg11 (131522980).
G10526 + GDP-D-mannose <=> G00006 + GDP (R06128, EC 2.4.1.131). Catalysed by alpha-1,2-mannosyltransferase: alg11.
GDP-D-mannose + G00004 <=> GDP + G00005 (R06238, EC 2.4.1.257). Catalysed by alpha-1,3/alpha-1,6-mannosyltransferase: alg2.
Dolichyl phosphate D-mannose + G00006 <=> Dolichyl phosphate + G10595 (R06258, EC 2.4.1.258). Catalysed by alpha-1,3-mannosyltransferase: alg3 (131522783).
Dolichyl phosphate D-mannose + G10596 <=> Dolichyl phosphate + G10597 (R06260, EC 2.4.1.260). Catalysed by alpha-1,6-mannosyltransferase: alg12 (131539026).
Dolichyl phosphate D-mannose + G10597 <=> Dolichyl phosphate + G00007 (R06261, EC 2.4.1.261). Catalysed by alpha-1,2-mannosyltransferase: alg9 (131540514).

## Interactions and regulation (reference wiring, genes placed by orthology)
Key: -> activation, -| inhibition, => induced expression, =| repressed expression, --- binding, -+- dissociation, ..> indirect effect, -/- lost interaction, ... state change.
man1b1b/man1b1a is linked to man1a1/man1a2/131521600 [MAN1A_C] (relation type not given)
man1a1/man1a2/131521600 [MAN1A_C] is linked to mgat1b/mgat1a (relation type not given)
mgat1b/mgat1a is linked to man2a1/man2a2 (relation type not given)
man2a1/man2a2 is linked to mgat2/si:ch73-91k6.2 (relation type not given)

## Other genes on the map
hexb (131541757): beta-hexosaminidase subunit beta isoform X1 [K12373; EC 3.2.1.52]
hexa (131534902): beta-hexosaminidase subunit alpha isoform X1 [K12373; EC 3.2.1.52]
zgc:101663 (131532583): alpha-1,3-mannosyl-glycoprotein 4-beta-N-acetylglucosaminyltransferase C isoform X1 [K13748; EC 2.4.1.201, 2.4.1.145]
mgat4c (131524479): alpha-1,3-mannosyl-glycoprotein 4-beta-N-acetylglucosaminyltransferase C [K13748; EC 2.4.1.201, 2.4.1.145]
st3gal3a (131542160): LOW QUALITY PROTEIN: ST3 beta-galactoside alpha-2,3-sialyltransferase 3a [K00781; EC 2.4.3.6]
st3gal3b (131552715): ST3 beta-galactoside alpha-2,3-sialyltransferase 3b isoform X1 [K00781; EC 2.4.3.6]
b4galnt3b (131524619): beta-1,4-N-acetylgalactosaminyltransferase 3 [K09656; EC 2.4.1.244]
b4galnt4a (131534520): N-acetyl-beta-glucosaminyl-glycoprotein 4-beta-N-acetylgalactosaminyltransferase 1 isoform X1 [K09657; EC 2.4.1.244]
b4galnt4b (131544451): N-acetyl-beta-glucosaminyl-glycoprotein 4-beta-N-acetylgalactosaminyltransferase 1 isoform X1 [K09657; EC 2.4.1.244]
chst8 (131524808): carbohydrate sulfotransferase 8 isoform X1 [K09672; EC 2.8.2.-]
si:ch211-269c21.2 (131534607): carbohydrate sulfotransferase 8 [K09672; EC 2.8.2.-]

## Compounds on the reference map, across all species
(GlcNAc)2 (Man)9 (Asn)1; (GlcNAc)2 (Man)5 (Asn)1; (GlcNAc)3 (Man)5 (Asn)1; (GlcNAc)3 (Man)3 (Asn)1; (GlcNAc)4 (Man)3 (Asn)1; Core fucose; (Gal)2 (GlcNAc)4 (LFuc)1 (Man)3 (Asn)1; (GlcNAc)4 (Man)3 (Xyl)1 (Asn)1; (GlcNAc)2 (Man)9 (Asn)1; (GlcNAc)3 (LFuc)2 (Man)3; (GlcNAc)2 (LFuc)1 (Man)3 (Xyl)1 (Asn)1; (GlcNAc)2 (Man)8 (Asn)1; (Gal)2 (GlcNAc)4 (LFuc)1 (Man)3 (Neu5Ac)2 (Asn)1; (GlcNAc)3 (LFuc)1 (Man)3 (Asn)1; (GlcNAc)2 (Man)10 (Asn)1; (GlcNAc)2 (LFuc)2 (Man)3 (Asn)1; (GalNAc)2 (GlcNAc)4 (LFuc)1 (Man)3 (Asn)1; (GlcNAc)2 (Man)13 (Asn)1; (GalNAc)2 (GlcNAc)4 (LFuc)1 (Man)3 (S)2 (Asn)1; (Gal)2 (GlcNAc)4 (LFuc)3 (Man)3 (Xyl)1 (Asn)1; (GlcNAc)2 (Man)15 (Asn)1; (GlcNAc)2 (Man)15 (Asn)1; (GlcNAc)2 (Man)19 (Asn)1; (GlcNAc)2 (Man)23 (Asn)1; (GlcNAc)2 (Man)24 (P)1 (Asn)1; (GlcNAc)2 (Man)31 (P)1 (Asn)1; (Gal)2 (GlcNAc)4 (LFuc)1 (Man)3 (Xyl)1 (Asn)1; (GlcNAc)4 (LFuc)1 (Man)3 (Xyl)1 (Asn)1; (Gal)1 (GlcNAc)3 (LFuc)1 (Man)3 (Asn)1; (Gal)1 (GlcNAc)2 (LFuc)1 (Man)3 (Asn)1; (Gal)1 (GlcNAc)2 (LFuc)2 (Man)3 (Asn)1

## Modules complete in this genome
N-glycosylation by oligosaccharyltransferase (M00072)

## Related pathways
N-Glycan biosynthesis
